Methionine and cysteine metabolism in Bdellovibrio bacteriovorus str Tiberius
Subsystem of AGORA2 Bdellovibrio bacteriovorus str Tiberius, a genome-scale metabolic model of Bdellovibrio bacteriovorus str Tiberius, version 2.01. It holds 13 reactions and 11 genes.

1. Adenosylhomocysteinase, EC 3.3.1.1
   S-Adenosyl-L-homocysteine + Water ⇌ Adenosine + L-homocysteine  (cytosol)
   Genes: BDT_RS06665
   MetaNetX MNXR578

2. O-Acetyl-L-homoserine acetate-lyase, EC 2.5.1.49
   O-Acetyl-L-homoserine + Reduced thioredoxin + thiosulfate(2-) ⇌ Acetate + proton + L-homocysteine + Sulfite + Oxidized thioredoxin  (cytosol)
   Genes: BDT_RS06895
   MetaNetX MNXR93985

3. cysteine synthase (Thiosulfate), EC 2.5.1.47
   O-Acetyl-L-serine + Reduced thioredoxin + thiosulfate(2-) ⇌ Acetate + L-cysteine + proton + Sulfite + Oxidized thioredoxin  (cytosol)
   Genes: BDT_RS08695 or BDT_RS08570
   MetaNetX MNXR82091

4. Cysteine Desulfhydrase, EC 4.4.1.1
   L-cysteine + Water → Hydrogen sulfide + Ammonium + Pyruvate  (cytosol)
   Genes: BDT_RS18380
   MetaNetX MNXR82085

5. O-acetylhomoserine (thiol)-lyase, EC 2.5.1.49
   O-Acetyl-L-homoserine + Hydrogen sulfide → Acetate + proton + L-homocysteine  (cytosol)
   Genes: BDT_RS06895
   MetaNetX MNXR30666

6. Cystathionine Beta-Synthase, EC 4.2.1.22
   L-homocysteine + L-serine → L-cystathionine + Water  (cytosol)
   Genes: BDT_RS18385
   Rhea 10115; KEGG R01290; MetaNetX MNXR97019

7. Cystathionine G-Lyase, EC 4.4.1.1
   L-cystathionine + Water → 2-Oxobutanoate + L-cysteine + Ammonium  (cytosol)
   Genes: BDT_RS18380
   Rhea 14008; KEGG R01001; MetaNetX MNXR97012

8. cysteine synthase, EC 2.5.1.47
   O-Acetyl-L-serine + Hydrogen sulfide → Acetate + L-cysteine + proton  (cytosol)
   Genes: BDT_RS08570 or BDT_RS08695
   MetaNetX MNXR30965

9. O-succinylhomoserine lyase (H2S), irreversible, EC 4.2.99.9
   Hydrogen sulfide + O-Succinyl-L-homoserine → proton + L-homocysteine + Succinate  (cytosol)
   Genes: BDT_RS06895
   MetaNetX MNXR32404

10. L-methionine-S-oxide reductase, reversible, EC 1.8.4.13, 1.8.4.14
   L-Methionine Sulfoxide + Reduced thioredoxin ⇌ Water + L-methionine + Oxidized thioredoxin  (cytosol)
   Genes: BDT_RS04955
   MetaNetX MNXR83306

11. Methionine Adenosyltransferase, EC 2.5.1.6
   ATP + Water + L-methionine → S-Adenosyl-L-methionine + hydrogenphosphate + Diphosphate  (cytosol)
   Genes: BDT_RS04015
   Rhea 21083; KEGG R00177; MetaNetX MNXR101407

12. S-adenosylhomocysteine nucleosidase reversible, EC 3.2.2.9
   S-Adenosyl-L-homocysteine + Water ⇌ Adenine + S-Ribosyl-L-homocysteine  (cytosol)
   Genes: (BDT_RS03995 or BDT_RS12880) and (BDT_RS03995 or BDT_RS12880)
   MetaNetX MNXR579

13. Serine acetyltransferase (EC 2.3.1.30)
   Acetyl-CoA + L-serine → O-Acetyl-L-serine + Coenzyme A  (cytosol)
   Genes: BDT_RS15270
   MetaNetX MNXR4808

Genes: BDT_RS06665, BDT_RS03995, BDT_RS12880, BDT_RS06895, BDT_RS18380, BDT_RS08570, BDT_RS08695, BDT_RS18385, BDT_RS04015, BDT_RS04955, BDT_RS15270